# Cytoskeleton organisation > microtubular network > microtubule Tubulin heterodimer formation > Augmin gamma-Tubulin Ring Complex recruiting complex

Organism: Lotus japonicus
Source: MapMan bin assignment (MapMan store resource 543)

Cytoskeleton organisation > microtubular network > microtubule Tubulin heterodimer formation > Augmin gamma-Tubulin Ring Complex recruiting complex > component AUG1 (1):
- lotjagi6g1v0192800

Cytoskeleton organisation > microtubular network > microtubule Tubulin heterodimer formation > Augmin gamma-Tubulin Ring Complex recruiting complex > accessory component GIP1 (2):
- lotjagi1g1v0661100
- lotjagi4g1v0315200

Cytoskeleton organisation > microtubular network > microtubule Tubulin heterodimer formation > Augmin gamma-Tubulin Ring Complex recruiting complex > component AUG2 (1):
lotjagi5g1v0309500

Cytoskeleton organisation > microtubular network > microtubule Tubulin heterodimer formation > Augmin gamma-Tubulin Ring Complex recruiting complex > component AUG3 (1):
- lotjagi2g1v0023000

Cytoskeleton organisation > microtubular network > microtubule Tubulin heterodimer formation > Augmin gamma-Tubulin Ring Complex recruiting complex > component AUG4 (1):
lotjagi6g1v0159200

Cytoskeleton organisation > microtubular network > microtubule Tubulin heterodimer formation > Augmin gamma-Tubulin Ring Complex recruiting complex > component AUG5 (1):
- lotjagi1g1v0518700

Cytoskeleton organisation > microtubular network > microtubule Tubulin heterodimer formation > Augmin gamma-Tubulin Ring Complex recruiting complex > component AUG6 (2):
lotjagi1g1v0618900, lotjagi2g1v0083700

Cytoskeleton organisation > microtubular network > microtubule Tubulin heterodimer formation > Augmin gamma-Tubulin Ring Complex recruiting complex > component AUG7 (1):
lotjagi3g1v0194900

Cytoskeleton organisation > microtubular network > microtubule Tubulin heterodimer formation > Augmin gamma-Tubulin Ring Complex recruiting complex > component AUG8 (2):
lotjagi6g1v0201400, lotjagi4g1v0289900

Cytoskeleton organisation > microtubular network > microtubule Tubulin heterodimer formation > Augmin gamma-Tubulin Ring Complex recruiting complex > accessory component EDE1 (1):
- lotjagi6g1v0278300

Identifier: 20.1.2.2
Parent bin: Cytoskeleton organisation > microtubular network > microtubule Tubulin heterodimer formation
Child terms with annotated genes: Cytoskeleton organisation > microtubular network > microtubule Tubulin heterodimer formation > Augmin gamma-Tubulin Ring Complex recruiting complex > component AUG1 (1); Cytoskeleton organisation > microtubular network > microtubule Tubulin heterodimer formation > Augmin gamma-Tubulin Ring Complex recruiting complex > accessory component GIP1 (2); Cytoskeleton organisation > microtubular network > microtubule Tubulin heterodimer formation > Augmin gamma-Tubulin Ring Complex recruiting complex > component AUG2 (1); Cytoskeleton organisation > microtubular network > microtubule Tubulin heterodimer formation > Augmin gamma-Tubulin Ring Complex recruiting complex > component AUG3 (1); Cytoskeleton organisation > microtubular network > microtubule Tubulin heterodimer formation > Augmin gamma-Tubulin Ring Complex recruiting complex > component AUG4 (1); Cytoskeleton organisation > microtubular network > microtubule Tubulin heterodimer formation > Augmin gamma-Tubulin Ring Complex recruiting complex > component AUG5 (1); Cytoskeleton organisation > microtubular network > microtubule Tubulin heterodimer formation > Augmin gamma-Tubulin Ring Complex recruiting complex > component AUG6 (2); Cytoskeleton organisation > microtubular network > microtubule Tubulin heterodimer formation > Augmin gamma-Tubulin Ring Complex recruiting complex > component AUG7 (1); Cytoskeleton organisation > microtubular network > microtubule Tubulin heterodimer formation > Augmin gamma-Tubulin Ring Complex recruiting complex > component AUG8 (2); Cytoskeleton organisation > microtubular network > microtubule Tubulin heterodimer formation > Augmin gamma-Tubulin Ring Complex recruiting complex > accessory component EDE1 (1)
